Organism: Planktothrix tepida PCC 9214. Proteins placed by automatic annotation (unreviewed entries).

Sub-pathway: D-ribose 5-phosphate from D-ribulose 5-phosphate (non-oxidative stage)
Step 1 of 1: ribose-5-phosphate isomerase (EC 5.3.1.6). Genes: rpiA (PL9214650191, A0A1J1LQ95)
  aldehydo-D-ribose 5-phosphate = D-ribulose 5-phosphate [RHEA:14657]

Sub-pathway: D-glyceraldehyde 3-phosphate and beta-D-fructose 6-phosphate from D-ribose 5-phosphate and D-xylulose 5-phosphate (non-oxidative stage)
Step 2 of 3: transaldolase (EC 2.2.1.2). Genes: tal (PL9214650796, A0A1J1LRZ5), talB (PL921480269, A0A1J1LUR7)
  D-sedoheptulose 7-phosphate + D-glyceraldehyde 3-phosphate = D-erythrose 4-phosphate + beta-D-fructose 6-phosphate [RHEA:17053]

Sub-pathway: D-ribulose 5-phosphate from D-glucose 6-phosphate (oxidative stage)
Step 1 of 3: glucose-6-phosphate dehydrogenase (NADP(+)) (EC 1.1.1.49); glucose-6-phosphate dehydrogenase [NAD(P)(+)] (EC 1.1.1.363). Genes: zwf (PL9214670269, A0A1J1LSR2), zwf (PL9214650797, A0A1J1LT18)
  D-glucose 6-phosphate + NADP(+) = 6-phospho-D-glucono-1,5-lactone + NADPH + H(+) [RHEA:15841]
Step 2 of 3: 6-phosphogluconolactonase (EC 3.1.1.31). Genes: pgl (PL9214640256, A0A1J1LRT7)
  6-phospho-D-glucono-1,5-lactone + H2O = 6-phospho-D-gluconate + H(+) [RHEA:12556]
Step 3 of 3: phosphogluconate dehydrogenase (NADP(+)-dependent, decarboxylating) (EC 1.1.1.44). Genes: gnd (PL9214640065, A0A1J1LPX4)
  6-phospho-D-gluconate + NADP(+) = D-ribulose 5-phosphate + CO2 + NADPH [RHEA:10116]

Pathway: pentose phosphate pathway (carbohydrate degradation) in Planktothrix tepida PCC 9214.
